Sphingolipid metabolism in Calypte anna

Class: Lipid metabolism. Proteins placed by automatic annotation (unreviewed entries).

Member: sphingomyelin phosphodiesterase (EC 3.1.4.12). Genes: N300_03830 (A0A091J488)
  a sphingomyelin + H2O = phosphocholine + an N-acylsphing-4-enine + H(+) [RHEA:19253]
  an N-(acyl)-sphingosylphosphocholine + H2O = an N-acyl-sphingoid base + phosphocholine + H(+) [RHEA:45300]
  1-O-octadecyl-sn-glycero-3-phosphocholine + H2O = 1-O-octadecyl-sn-glycerol + phosphocholine + H(+) [RHEA:39923]
  a sphingosylphosphocholine + H2O = a sphingoid base + phosphocholine + H(+) [RHEA:45296]
  1-hexadecanoyl-sn-glycero-3-phosphocholine + H2O = 1-hexadecanoyl-sn-glycerol + phosphocholine + H(+) [RHEA:41119]
  N-(hexadecanoyl)-sphing-4-enine-1-phosphocholine + H2O = N-hexadecanoylsphing-4-enine + phosphocholine + H(+) [RHEA:45644]
  N-(tetracosanoyl)-sphing-4-enine-1-phosphocholine + H2O = N-tetracosanoyl-sphing-4-enine + phosphocholine + H(+) [RHEA:45324]
  N-(15Z-tetracosenoyl)sphing-4-enine-1-phosphocholine + H2O = N-(15Z-tetracosenoyl)-sphing-4-enine + phosphocholine + H(+) [RHEA:45320]
Member: ceramidase (EC 3.5.1.23). Genes: N300_09075 (A0A091I3B2), N300_07820 (A0A091IG29)
  an N-acylsphing-4-enine + H2O = sphing-4-enine + a fatty acid [RHEA:20856]
  N-(9Z-octadecenoyl)-sphing-4-enine + H2O = sphing-4-enine + (9Z)-octadecenoate [RHEA:41299]
  an N-acylsphinganine + H2O = sphinganine + a fatty acid [RHEA:33551]
Member. Genes: N300_04582 (A0A091HPN8), N300_07781 (A0A091IFY5), N300_15049 (A0A091IGA5), N300_08744 (A0A091ILY9)
  sphinganine + octadecanoyl-CoA = N-(octadecanoyl)-sphinganine + CoA + H(+) [RHEA:36547]
Member. Genes: N300_12697 (A0A091IRY8)
  UDP-alpha-D-xylose + an N-acylsphing-4-enine = a beta-D-xylosyl-(1<->1')-N-acylsphing-4-enine + UDP + H(+) [RHEA:70243]
  N-(9Z-octadecenoyl)-sphing-4-enine + UDP-alpha-D-xylose = beta-D-xylosyl-(1<->1')-N-(9Z-octadecenoyl)-sphing-4-enine + UDP + H(+) [RHEA:70247]
Other members. Genes: N300_10400 (A0A091I0L8)
